EMBL GEMs Curtobacterium ammoniigenes NBRC 101786: Starch and sucrose metabolism
Organism: Curtobacterium ammoniigenes NBRC 101786
3 reactions and 4 genes.
The model file names no subsystems; reactions are grouped by the subsystem or pathway that their identifiers have in BiGG, VMH, KEGG or MetaCyc, so a group may be only a fragment of its pathway.

1. Beta-glucosidase (BGLA), EC 3.2.1.74
   H2O + Cellobiose → 2 D-Glucose  (cytosol)
   Genes: WP_066517463.1

2. Alpha glucosidase (MALT), EC 3.2.1.20
   H2O + Maltose → 2 D-Glucose  (cytosol)
   Genes: WP_066522283.1 or WP_066522743.1

3. Maltose phosphorylase (MPL), EC 2.4.1.8
   Maltose + Phosphate → D-Glucose + Beta D Glucose 1 phosphate  (cytosol)
   Genes: WP_066517518.1

Genes: WP_066517463.1, WP_066522283.1, WP_066522743.1, WP_066517518.1